A KEGG organism pathway
Organism: Phaethon lepturus (White-tailed tropicbird) (Eukaryotes > Animals > Birds > other Neoaves)
Derived from the reference map by orthology, which does not show that the pathway is active here.

[Reaction sequence 1]
1. L-Glutamate => gamma-L-Glutamyl-L-cysteine. ATP + L-Glutamate + L-Cysteine <=> ADP + Orthophosphate + gamma-L-Glutamyl-L-cysteine (R00894, EC 6.3.2.2). Catalysed by glutamate---cysteine ligase catalytic subunit: GCLC (104621593); glutamate---cysteine ligase regulatory subunit: GCLM (104628852).
2. gamma-L-Glutamyl-L-cysteine => Glutathione. ATP + gamma-L-Glutamyl-L-cysteine + Glycine <=> ADP + Orthophosphate + Glutathione (R00497, EC 6.3.2.3). Catalysed by glutathione synthase: GSS (104617971).

[Further reactions]
* gamma-L-Glutamyl-L-cysteine => L-Cysteine + 5-Oxoproline. gamma-L-Glutamyl-L-cysteine <=> 5-Oxoproline + L-Cysteine (R02743, EC 4.3.2.9). Catalysed by gamma-glutamylcyclotransferase: GGCT (104616011).
* NADPH + Glutathione disulfide => NADP+ + Glutathione. 2 Glutathione + NADP+ <=> Glutathione disulfide + NADPH + H+ (R00115, EC 1.8.1.7). Catalysed by glutathione reductase (NADPH): GSR (104622049).
* Glutathione => Glutathione disulfide. Hydrogen peroxide + 2 Glutathione <=> Glutathione disulfide + 2 H2O (R00274, EC 1.11.1.9). Catalysed by glutathione peroxidase: GPX1 (104626188), GPX8 (104617898), GPX7 (104622648), GPX3 (104628727).
* Glutathione => Cys-Gly + L-Glutamate. Glutathione + H2O <=> Cys-Gly + L-Glutamate (R00494, EC 3.4.19.13). Catalysed by gamma-glutamyltranspeptidase / glutathione hydrolase: 104616877; gamma-glutamyltranspeptidase / glutathione hydrolase / leukotriene-C4 hydrolase: GGT1 (104620222), GGT5 (104620224).
* Cys-Gly => Glycine + L-Cysteine. Cys-Gly + H2O <=> L-Cysteine + Glycine (R00899, EC 3.4.11.1). Catalysed by cytosol aminopeptidase: LAP3 (104620897).
* Glutathione + L-Amino acid => (5-L-Glutamyl)-L-amino acid + Cys-Gly. Glutathione + L-Amino acid <=> Cys-Gly + (5-L-Glutamyl)-L-amino acid (R01262, EC 2.3.2.2). Catalysed by gamma-glutamyltranspeptidase / glutathione hydrolase: 104616877; gamma-glutamyltranspeptidase / glutathione hydrolase / leukotriene-C4 hydrolase: GGT1, GGT5.
* (5-L-Glutamyl)-L-amino acid <=> 5-Oxoproline + L-Amino acid (R03749, EC 4.3.2.9). Catalysed by gamma-glutamylcyclotransferase: GGCT.
* Glutathione => Glutathione disulfide. Insulin + 2 Glutathione <=> Reduced insulin + Glutathione disulfide (R02824, EC 1.8.4.2). Catalysed by protein-disulfide reductase (glutathione): TXNDC12 (104614553).
* Glutathione => Glutathione disulfide. Lipid hydroperoxide + 2 Glutathione <=> Lipid + Glutathione disulfide + 2 H2O (R03167, EC 1.11.1.12). Catalysed by phospholipid-hydroperoxide glutathione peroxidase: GPX4 (104626575).
* RX + Glutathione => R-S-Glutathione. RX + Glutathione <=> Halide + R-S-Glutathione (R03522, EC 2.5.1.18). Catalysed by glutathione S-transferase: MGST2 (104624961), 104614630, 104614949, MGST3 (104627478), 104615089, 104618922, 104622491, 104619330, MGST1 (104615680); prostaglandin-H2 D-isomerase / glutathione transferase: HPGDS (104627759); glutathione S-transferase kappa 1: GSTK1 (104619087); glutathione transferase: LANCL1 (104617446).
* R-S-Glutathione => R-S-Cysteinylglycine + L-Glutamate. R-S-Glutathione + H2O <=> R-S-Cysteinylglycine + L-Glutamate (R03916, EC 2.3.2.2). Catalysed by gamma-glutamyltranspeptidase / glutathione hydrolase: 104616877; gamma-glutamyltranspeptidase / glutathione hydrolase / leukotriene-C4 hydrolase: GGT1, GGT5.
* R-S-Cysteinylglycine => S-Substituted L-cysteine + Glycine. R-S-Cysteinylglycine + H2O <=> S-Substituted L-cysteine + Glycine (R04951, EC 3.4.11.1). Catalysed by cytosol aminopeptidase: LAP3.
* Glutathione => Glutathione disulfide. Protein dithiol + Glutathione disulfide <=> Protein disulfide + 2 Glutathione (R03915, EC 1.8.4.2). Catalysed by protein-disulfide reductase (glutathione): TXNDC12.
* Glutathione <=> Cys-Gly + 5-Oxoproline (R11861, EC 4.3.2.7). Catalysed by glutathione-specific gamma-glutamylcyclotransferase: CHAC1 (104620203), CHAC2 (104613667).
* Glutathione => Glutathione disulfide. 2 Glutathione + ROOH <=> Glutathione disulfide + H2O + ROH (R12578, EC 1.11.1.27). Catalysed by peroxiredoxin 6: PRDX6 (104616142).
* Spermidine => Spermine. S-Adenosylmethioninamine + Spermidine <=> 5'-Methylthioadenosine + Spermine (R02869, EC 2.5.1.22). Catalysed by spermine synthase: SMS (104620873).
* Tryparedoxin => Tryparedoxin disulfide. 2'-Deoxyribonucleoside diphosphate + Tryparedoxin disulfide + H2O <=> Ribonucleoside diphosphate + Tryparedoxin (R08363, EC 1.17.4.1). Catalysed by ribonucleoside-diphosphate reductase subunit M1: RRM1 (104621896); ribonucleoside-diphosphate reductase subunit M2: 104625018, 104616008.
* Trypanothione => Trypanothione disulfide. 2'-Deoxyribonucleoside diphosphate + Trypanothione disulfide + H2O <=> Ribonucleoside diphosphate + Trypanothione (R08364, EC 1.17.4.1). Catalysed by ribonucleoside-diphosphate reductase subunit M1: RRM1; ribonucleoside-diphosphate reductase subunit M2: 104625018, 104616008.
* NADP+ => NADPH. Isocitrate + NADP+ <=> 2-Oxoglutarate + CO2 + NADPH + H+ (R00267, EC 1.1.1.42). Catalysed by isocitrate dehydrogenase: IDH1 (104618172).
* NADP+ => NADPH. 6-Phospho-D-gluconate + NADP+ <=> D-Ribulose 5-phosphate + CO2 + NADPH + H+ (R01528, EC 1.1.1.44). Catalysed by 6-phosphogluconate dehydrogenase: PGD (104614374).
* L-Ornithine => Putrescine. L-Ornithine <=> Putrescine + CO2 (R00670, EC 4.1.1.17). Catalysed by ornithine decarboxylase: ODC1 (104621068).
* Putrescine => Spermidine. S-Adenosylmethioninamine + Putrescine <=> 5'-Methylthioadenosine + Spermidine (R01920, EC 2.5.1.16). Catalysed by spermidine synthase: SRM (104624855).
* Cadaverine => Aminopropylcadaverine. S-Adenosylmethioninamine + Cadaverine <=> 5'-Methylthioadenosine + Aminopropylcadaverine (R08359, EC 2.5.1.16). Catalysed by spermidine synthase: SRM.

[Compounds on the reference map, across all species]
NADPH; NADP+; Acetyl-CoA; L-Glutamate; Glycine; Glutathione; Ascorbate; L-Ornithine; L-Cysteine; Glutathione disulfide; Putrescine; L-Amino acid; Spermidine; gamma-L-Glutamyl-L-cysteine; Spermine; RX; Cys-Gly; Cadaverine; 5-Oxoproline; Trypanothione; R-S-Glutathione; Trypanothione disulfide; Bis-gamma-glutamylcystine; (5-L-Glutamyl)-L-amino acid; Dehydroascorbate; S-Substituted L-cysteine; S-Substituted N-acetyl-L-cysteine; R-S-Cysteinylglycine; Glutathionylspermidine; Glutathionylspermine; Bis(glutathionyl)spermine; Bis(glutathionyl)spermine disulfide; Aminopropylcadaverine; Glutathionylaminopropylcadaverine; Homotrypanothione; Homotrypanothione disulfide; Tryparedoxin; Tryparedoxin disulfide

This pathway is Glutathione metabolism - Phaethon lepturus (White-tailed tropicbird).
KEGG pathway plet00480
Class: Metabolism > Metabolism of other amino acids

[Modules complete in this genome]
* Glutathione biosynthesis, glutamate => glutathione (M00118)

[Related pathways]
* Arginine biosynthesis; Alanine, aspartate and glutamate metabolism; Cysteine and methionine metabolism; Taurine and hypotaurine metabolism
